Organism: Homo sapiens
Modification: phosphorylation
Evidence: text mining, prediction, high-throughput screens or automatic expansion of pathway diagrams; not curated as such by hand; the effect may be indirect

Proteins and sites reported downstream:
- [this protein]: Ser129 [NCI-PID, REACH, Sparser; PMID 11590439, 14991825, 24267638, 27018978, 29422109, 33168630]
- SQSTM1: Ser349 [REACH; PMID 27846364]

Upstream protein: SNCA
Protein name: Alpha-synuclein